Organism: Komagataeibacter swingsii. Proteins placed by automatic annotation (unreviewed entries).

Sub-pathway: ADP-L-glycero-beta-D-manno-heptose from D-glycero-beta-D-manno-heptose 7-phosphate
Step 3 of 4: D-glycero-beta-D-manno-heptose 1-phosphate adenylyltransferase (EC 2.7.7.70); D-glycero-beta-D-manno-heptose-7-phosphate kinase (EC 2.7.1.167). Genes: hldE (CFR76_12980, A0A2V4R285)
  D-glycero-beta-D-manno-heptose 1-phosphate + ATP + H(+) = ADP-D-glycero-beta-D-manno-heptose + diphosphate [RHEA:27465]
  D-glycero-beta-D-manno-heptose 7-phosphate + ATP = D-glycero-beta-D-manno-heptose 1,7-bisphosphate + ADP + H(+) [RHEA:27473]
Step 4 of 4: ADP-glyceromanno-heptose 6-epimerase (EC 5.1.3.20). Genes: rfaD (CFR76_07765, A0A2V4RLQ7)
  ADP-D-glycero-beta-D-manno-heptose = ADP-L-glycero-beta-D-manno-heptose [RHEA:17577]

Pathway: ADP-L-glycero-beta-D-manno-heptose biosynthesis (nucleotide-sugar biosynthesis) in Komagataeibacter swingsii.
